Organism: Leucothrix arctica. Proteins placed by automatic annotation (unreviewed entries).

Sub-pathway: phosphatidylethanolamine from CDP-diacylglycerol
Step 2 of 2: phosphatidylserine decarboxylase (EC 4.1.1.65). Genes: psd (DKT75_03825, A0A317CJA8)
  a 1,2-diacyl-sn-glycero-3-phospho-L-serine + H(+) = a 1,2-diacyl-sn-glycero-3-phosphoethanolamine + CO2 [RHEA:20828]

Pathway: phosphatidylethanolamine biosynthesis (phospholipid metabolism) in Leucothrix arctica.
